Glutathione biosynthesis in Trichinella patagoniensis

Class: Sulfur metabolism. Proteins placed by automatic annotation (unreviewed entries).

Sub-pathway: glutathione from L-cysteine and L-glutamate
Step 1 of 2: glutamate--cysteine ligase (EC 6.3.2.2). Genes: gcs-1 (T12_1796, A0A0V0ZNH3)
  L-cysteine + L-glutamate + ATP = gamma-L-glutamyl-L-cysteine + ADP + phosphate + H(+) [RHEA:13285]
Step 2 of 2: glutathione synthase (EC 6.3.2.3). Genes: GSS (T12_1164, A0A0V0ZPK7)
  gamma-L-glutamyl-L-cysteine + glycine + ATP = glutathione + ADP + phosphate + H(+) [RHEA:13557]
